Organism: Tripterygium wilfordii
Source: MapMan bin assignment (PLAZA 5.0)

Genes assigned to this bin (2):
- TWI60G1440
- TWI34G1000

MapMan bin: RNA processing > RNA 3'-end processing > mRNA polyadenylation > Cleavage Stimulatory Factor (CstF) complex > component CstF64/Rna15
Identifier: 16.3.1.3.2
Parent bin: RNA processing > RNA 3'-end processing > mRNA polyadenylation > Cleavage Stimulatory Factor (CstF) complex
